L-methionine biosynthesis via salvage pathway in Bifidobacterium aquikefiri

Class: Amino-acid biosynthesis. Proteins placed by automatic annotation (unreviewed entries).

Other members. Genes: BAQU_0776 (A0A261G8F3)
